AMP biosynthesis via salvage pathway in Chthonomonas calidirosea T49

Class: Purine metabolism. Proteins placed by automatic annotation (unreviewed entries).

Sub-pathway: AMP from ADP
Step 1 of 1: adenylate kinase (EC 2.7.4.3). Genes: adk (CCALI_02884, S0EY82)
  AMP + ATP = 2 ADP [RHEA:12973]

Sub-pathway: AMP from adenine
Step 1 of 1: adenine phosphoribosyltransferase (EC 2.4.2.7). Genes: apt (CCALI_00674, S0ET29)
  AMP + diphosphate = 5-phospho-alpha-D-ribose 1-diphosphate + adenine [RHEA:16609]
